One subsystem of EMBL GEMs Novosphingobium lentum NBRC 107847, a genome-scale metabolic model of Novosphingobium lentum NBRC 107847: 13 reactions and 16 genes.
The model file names no subsystems; reactions are grouped by the subsystem or pathway that their identifiers have in BiGG, VMH, KEGG or MetaCyc, so a group may be only a fragment of its pathway.

- L-Aspartate + ATP <=> 4-Phospho-L-aspartate + ADP in the cytosol. Aspartate kinase (EC 2.7.2.4), encoded by WP_068071175.1.
- L-Aspartate 4-semialdehyde + NADP+ + Phosphate <=> 4-Phospho-L-aspartate + H+ + NADPH in the cytosol. Aspartate-semialdehyde dehydrogenase (EC 1.2.1.11), encoded by WP_068073049.1.
- L-Allo-threonine + NADP+ <=> L-2-Amino-3-oxobutanoate + H+ + NADPH in the cytosol. L-allo-threonine dehydrogenase (EC 1.1.1.381), encoded by WP_068073441.1.
- L-Homoserine + NADP+ <=> L-Aspartate 4-semialdehyde + H+ + NADPH in the cytosol. Homoserine dehydrogenase (NADPH) (EC 1.1.1.3), encoded by WP_068073498.1.
- L-Aspartate 4-semialdehyde + Pyruvate => 2,3-Dihydrodipicolinate + H+ + 2 H2O in the cytosol. Dihydrodipicolinate synthase, encoded by WP_068074158.1.
- 2,3-Dihydrodipicolinate + H+ + NADPH => NADP+ + 2,3,4,5-Tetrahydrodipicolinate in the cytosol. Dihydrodipicolinate reductase (NADPH) (EC 1.3.1.26), encoded by WP_068070537.1 or WP_068071193.1.
- H2O + Succinyl-CoA + 2,3,4,5-Tetrahydrodipicolinate => CoA + N-Succinyl-2-L-amino-6-oxoheptanedioate in the cytosol. Tetrahydrodipicolinate succinylase (EC 2.3.1.117), encoded by WP_068071807.1.
- 2-Oxoglutarate + N-Succinyl-LL-2,6-diaminoheptanedioate <=> L-Glutamate + N-Succinyl-2-L-amino-6-oxoheptanedioate in the cytosol. Succinyldiaminopimelate transaminase (EC 2.6.1.17), encoded by WP_068076121.1.
- ATP + L-Homoserine => ADP + H+ + O-Phospho-L-homoserine in the cytosol. Homoserine kinase (EC 2.7.1.39), encoded by WP_068073961.1.
- H2O + O-Phospho-L-homoserine => Phosphate + L-Threonine in the cytosol. Threonine synthase (EC 4.2.3.1), encoded by WP_068075555.1.
- H2O + N-Succinyl-LL-2,6-diaminoheptanedioate => LL-2,6-Diaminoheptanedioate + Succinate in the cytosol. Succinyl-diaminopimelate desuccinylase (EC 3.5.1.18), encoded by WP_068077371.1 or WP_068077430.1.
- LL-2,6-Diaminoheptanedioate <=> Meso-2,6-Diaminoheptanedioate in the cytosol. Diaminopimelate epimerase (EC 5.1.1.7), encoded by WP_068072631.1.
- Meso-2,6-Diaminoheptanedioate + H+ => CO2 + L-Lysine in the cytosol. Diaminopimelate decarboxylase (EC 4.1.1.20), encoded by WP_068075601.1 or WP_068077091.1.

Subsystem: Threonine and Lysine Metabolism